External stimuli response > symbiont > lipid biosynthesis > glycerol-3-phosphate acyl transferase (RAM2)
Medicago truncatula, MapMan bin assignment (PLAZA 5.0)

Identifier: 26.10.3.2
Parent bin: External stimuli response > symbiont > lipid biosynthesis

Genes assigned to this bin (1):
- Medtr1g040500
